Isomerases: cis-trans-isomerases (EC 5.2) in the metabolic network rhea_XENTR of Xenopus tropicalis (Western clawed frog) (Silurana tropicalis)

- 11-cis-retinol <=> all-trans-retinol [generic compartment 1]. Genes: degs1. EC 5.2.1.7
